Metabolic network seed_Seed160488_1 of Pseudomonas putida (strain ATCC 47054 / DSM 6125 / CFBP 8728 / NCIMB 11950 / KT2440): one group of reactions.

- Isochorismate pyruvate-hydrolase (rxn02177): isochorismate + H2O => (2S,3S)-2,3-dihydroxy-2,3-dihydrobenzoate + pyruvate [cytoplasm]. Genes: peg.2212 or peg.1811 or peg.3766

Group: Hydrolases: acting on ether bonds (EC 3.3)
